Pathway: Tryptophan metabolism - Staphylococcus massiliensis WGS1515
KEGG pathway smls00380
Organism: Staphylococcus massiliensis WGS1515
The steps and any description are KEGG's general ones. This genome's genes are matched to them by orthology.
Only part of this genome's gene assignments is listed here.
Class: Metabolism > Amino acid metabolism

[Reactions]
2-Oxoadipate => Glutaryl-CoA. 2-Oxoadipate + CoA + NAD+ <=> Glutaryl-CoA + CO2 + NADH + H+ (R01933, EC 1.2.1.-). Catalysed by dihydrolipoyl dehydrogenase: lpdA (ACF3N8_02425), lpdA (ACF3N8_10355).
